One subsystem of AGORA2 Helicobacter apodemus SCJK1, a genome-scale metabolic model of Helicobacter apodemus SCJK1, version 2.01: 9 reactions and 3 genes.
Reactions are grouped by the subsystem they have in other AGORA2 strains.

1. acetyl-CoA C-acyltransferase (butanoyl-CoA) (r), EC 2.3.1.16
   Acetyl-CoA + Butanoyl-CoA <=> 3-Oxohexanoyl-CoA + Coenzyme A  (cytoplasm)
   Genes: CDV25_RS09515 or CDV25_RS09515
   MetaNetX MNXR343

2. acetyl-CoA C-acyltransferase (hexanoyl-CoA) (r), EC 2.3.1.16
   Acetyl-CoA + Hexanoyl-CoA (n-C6:0CoA) <=> 3-Oxooctanoyl-CoA + Coenzyme A  (cytoplasm)
   Genes: CDV25_RS09515
   MetaNetX MNXR344

3. acetyl-CoA C-acyltransferase (octanoyl-CoA) (r), EC 2.3.1.16
   Acetyl-CoA + Octanoyl-CoA (n-C8:0CoA) <=> 3-Oxodecanoyl-CoA + Coenzyme A  (cytoplasm)
   Genes: CDV25_RS09515
   MetaNetX MNXR345

4. acetyl-CoA C-acyltransferase (decanoyl-CoA) (r), EC 2.3.1.16
   Acetyl-CoA + Decanoyl-CoA (n-C10:0CoA) <=> 3-Oxododecanoyl-CoA + Coenzyme A  (cytoplasm)
   Genes: CDV25_RS09515
   MetaNetX MNXR346

5. acetyl-CoA C-acyltransferase (dodecanoyl-CoA) (r), EC 2.3.1.16
   Acetyl-CoA + Dodecanoyl-CoA (n-C12:0CoA) <=> 3-Oxotetradecanoyl-CoA + Coenzyme A  (cytoplasm)
   Genes: CDV25_RS09515
   MetaNetX MNXR347

6. acetyl-CoA C-acyltransferase (tetradecanoyl-CoA) (r), EC 2.3.1.16
   Acetyl-CoA + Tetradecanoyl-CoA (n-C14:0CoA) <=> 3-oxopalmitoyl-CoA(4-) + Coenzyme A  (cytoplasm)
   Genes: CDV25_RS09515
   MetaNetX MNXR348

7. Fatty acid biosynthesis (n-C14:0)
   Acetoacetyl-ACP + 17 proton + 5 Malonyl-[acyl-carrier protein] + 12 Nicotinamide adenine dinucleotide phosphate - reduced => 5 acyl carrier protein + 5 Carbon dioxide + 6 Water + Myristoyl-ACP (n-C14:0ACP) + 12 Nicotinamide adenine dinucleotide phosphate  (cytoplasm)

8. Acetyl Coenzyme A Acp Transacylase, EC 2.3.1.38
   acyl carrier protein + Acetyl-CoA <=> Acetyl-ACP + Coenzyme A  (cytoplasm)
   Genes: CDV25_RS03400 and CDV25_RS05780
   MetaNetX MNXR35617

9. fatty-acyl-ACP hydrolase, reversed, EC 3.1.4.14
   acyl carrier protein + proton + octadecanoate (n-C18:0) => Water + Octadecanoyl-ACP (n-C18:0ACP)  (cytoplasm)
   MetaNetX MNXR47367

Subsystem: Fatty acid oxidation